Organism: Cellulomonas composti. Proteins placed by automatic annotation (unreviewed entries).

Sub-pathway: D-glyceraldehyde 3-phosphate and acetaldehyde from 2-deoxy-alpha-D-ribose 1-phosphate
Step 2 of 2: deoxyribose-phosphate aldolase (EC 4.1.2.4). Genes: deoC (CCO02nite_23250, A0A511JCE0)
  2-deoxy-D-ribose 5-phosphate = D-glyceraldehyde 3-phosphate + acetaldehyde [RHEA:12821]

Pathway: 2-deoxy-D-ribose 1-phosphate degradation (carbohydrate degradation) in Cellulomonas composti.
